RNA processing > pre-mRNA splicing > spliceosome-associated non-snRNP factor activities > splicing factor (RS31/40/41)
Zostera marina, MapMan bin assignment (PLAZA 5.0)

Identifier: 16.2.6.3
Parent bin: RNA processing > pre-mRNA splicing > spliceosome-associated non-snRNP factor activities

Genes assigned to this bin (2):
- Zosma01g31530
- Zosma05g33870
